alpha-Linolenic acid metabolism - Sphingomonas alpina
KEGG pathway spap00592
Organism: Sphingomonas alpina (Prokaryotes > Bacteria > Alphaproteobacteria > Sphingomonas)
Projected from a reference pathway through KEGG orthologs, so not all of it need apply to this organism.
Class: Metabolism > Lipid metabolism

## Reactions
- 3-Oxo-OPC8-CoA => OPC6-CoA. OPC6-CoA + Acetyl-CoA <=> CoA + 3-Oxo-OPC8-CoA (R07891, EC 2.3.1.16). Catalysed by acetyl-CoA acyltransferase: H3Z74_00610, H3Z74_12120, H3Z74_19240.
- 3-Oxo-OPC6-CoA => OPC4-CoA. OPC4-CoA + Acetyl-CoA <=> CoA + 3-Oxo-OPC6-CoA (R07895, EC 2.3.1.16). Catalysed by acetyl-CoA acyltransferase: H3Z74_00610, H3Z74_12120, H3Z74_19240.
- 3-Oxo-OPC4-CoA => (+)-7-Isojasmonic acid CoA. (+)-7-Isojasmonic acid CoA + Acetyl-CoA <=> CoA + 3-Oxo-OPC4-CoA (R07899, EC 2.3.1.16). Catalysed by acetyl-CoA acyltransferase: H3Z74_00610, H3Z74_12120, H3Z74_19240.
- Phosphatidylcholine => (9Z,12Z,15Z)-Octadecatrienoic acid. Phosphatidylcholine + H2O <=> 1-Acyl-sn-glycero-3-phosphocholine + (9Z,12Z,15Z)-Octadecatrienoic acid (R07859, EC 3.1.1.4). Catalysed by phospholipase A1/A2: H3Z74_21285.
- Phosphatidylcholine => (9Z,12Z,15Z)-Octadecatrienoic acid. Phosphatidylcholine + H2O <=> 2-Acyl-sn-glycero-3-phosphocholine + (9Z,12Z,15Z)-Octadecatrienoic acid (R07860, EC 3.1.1.32). Catalysed by phospholipase A1/A2: H3Z74_21285.
